Phospholipid metabolism in Streptomyces phyllanthi

Class: Lipid metabolism. Proteins placed by automatic annotation (unreviewed entries).

Member: CDP-diacylglycerol--glycerol-3-phosphate 1-phosphatidyltransferase (EC 2.7.8.5). Genes: pgsA (FNH04_40850, A0A5N8WEW1)
  a CDP-1,2-diacyl-sn-glycerol + sn-glycerol 3-phosphate = a 1,2-diacyl-sn-glycero-3-phospho-(1'-sn-glycero-3'-phosphate) + CMP + H(+) [RHEA:12593]
Other members. Genes: FNH04_32550 (A0A5N8WAF9)
